A KEGG organism pathway
Organism: Alcanivorax sp. ALC70 (Prokaryotes > Bacteria > other Gammaproteobacteria > Alcanivorax)
Derived from the reference map by orthology, which does not show that the pathway is active here.

## Reaction sequence 1
(1) Acetyl-[acyl-carrier protein] + Malonyl-[acyl-carrier protein] => Acetoacetyl-[acp]. Acetyl-[acyl-carrier protein] + Malonyl-[acyl-carrier protein] <=> Acetoacetyl-[acp] + CO2 + Acyl-carrier protein (R04355, EC 2.3.1.179, 2.3.1.41). Catalysed by 3-oxoacyl-[acyl-carrier-protein] synthase I: fabB (ASALC70_03846); 3-oxoacyl-[acyl-carrier-protein] synthase II: fabF_1 (ASALC70_00348).
(2) Acetoacetyl-[acp] <=> (3R)-3-Hydroxybutanoyl-[acyl-carrier protein]. (3R)-3-Hydroxybutanoyl-[acyl-carrier protein] + NADP+ <=> Acetoacetyl-[acp] + NADPH + H+ (R04533, EC 1.1.1.100). Catalysed by 3-oxoacyl-[acyl-carrier protein] reductase: fabG_1 (ASALC70_00351), fabG1 (ASALC70_01102), fabG_2 (ASALC70_01329), fabG_9 (ASALC70_03559), fabG_10 (ASALC70_03709).
(3) (3R)-3-Hydroxybutanoyl-[acyl-carrier protein] <=> But-2-enoyl-[acyl-carrier protein]. (3R)-3-Hydroxybutanoyl-[acyl-carrier protein] <=> But-2-enoyl-[acyl-carrier protein] + H2O (R04428, EC 4.2.1.59). Catalysed by 3-hydroxyacyl-[acyl-carrier protein] dehydratase / trans-2-decenoyl-[acyl-carrier protein] isomerase: fabA (ASALC70_03847); 3-hydroxyacyl-[acyl-carrier-protein] dehydratase: fabZ (ASALC70_00490).
(4) But-2-enoyl-[acyl-carrier protein] <=> Butyryl-[acp]. Butyryl-[acp] + NAD+ <=> But-2-enoyl-[acyl-carrier protein] + NADH + H+ (R04429, EC 1.3.1.9). Catalysed by enoyl-[acyl-carrier protein] reductase I: fabI_1 (ASALC70_00211), fabI_2 (ASALC70_00212). Alternatively: Butyryl-[acp] + NADP+ <=> But-2-enoyl-[acyl-carrier protein] + NADPH + H+ (R04430, EC 1.3.1.10). Catalysed by enoyl-[acyl-carrier protein] reductase I: fabI_1, fabI_2.
(5) Butyryl-[acp] + Malonyl-[acyl-carrier protein] => 3-Oxohexanoyl-[acp]. Butyryl-[acp] + Malonyl-[acyl-carrier protein] <=> 3-Oxohexanoyl-[acp] + CO2 + Acyl-carrier protein (R04952, EC 2.3.1.179, 2.3.1.41). Catalysed by 3-oxoacyl-[acyl-carrier-protein] synthase I: fabB; 3-oxoacyl-[acyl-carrier-protein] synthase II: fabF_1.
(6) 3-Oxohexanoyl-[acp] <=> (3R)-3-Hydroxyhexanoyl-[acyl-carrier protein]. (3R)-3-Hydroxyhexanoyl-[acyl-carrier protein] + NADP+ <=> 3-Oxohexanoyl-[acp] + NADPH + H+ (R04953, EC 1.1.1.100). Catalysed by 3-oxoacyl-[acyl-carrier protein] reductase: fabG_1, fabG1, fabG_2, fabG_9, fabG_10.
(7) (3R)-3-Hydroxyhexanoyl-[acyl-carrier protein] <=> trans-Hex-2-enoyl-[acp]. (3R)-3-Hydroxyhexanoyl-[acyl-carrier protein] <=> trans-Hex-2-enoyl-[acp] + H2O (R04954, EC 4.2.1.59). Catalysed by 3-hydroxyacyl-[acyl-carrier protein] dehydratase / trans-2-decenoyl-[acyl-carrier protein] isomerase: fabA; 3-hydroxyacyl-[acyl-carrier-protein] dehydratase: fabZ.
(8) trans-Hex-2-enoyl-[acp] <=> Hexanoyl-[acp]. Hexanoyl-[acp] + NAD+ <=> trans-Hex-2-enoyl-[acp] + NADH + H+ (R04955, EC 1.3.1.9). Catalysed by enoyl-[acyl-carrier protein] reductase I: fabI_1, fabI_2. Alternatively: Hexanoyl-[acp] + NADP+ <=> trans-Hex-2-enoyl-[acp] + NADPH + H+ (R04956, EC 1.3.1.10). Catalysed by enoyl-[acyl-carrier protein] reductase I: fabI_1, fabI_2.
(9) Hexanoyl-[acp] + Malonyl-[acyl-carrier protein] => 3-Oxooctanoyl-[acp]. Hexanoyl-[acp] + Malonyl-[acyl-carrier protein] <=> 3-Oxooctanoyl-[acp] + CO2 + Acyl-carrier protein (R04957, EC 2.3.1.179, 2.3.1.41). Catalysed by 3-oxoacyl-[acyl-carrier-protein] synthase I: fabB; 3-oxoacyl-[acyl-carrier-protein] synthase II: fabF_1.
(10) 3-Oxooctanoyl-[acp] <=> (3R)-3-Hydroxyoctanoyl-[acyl-carrier protein]. (3R)-3-Hydroxyoctanoyl-[acyl-carrier protein] + NADP+ <=> 3-Oxooctanoyl-[acp] + NADPH + H+ (R04536, EC 1.1.1.100). Catalysed by 3-oxoacyl-[acyl-carrier protein] reductase: fabG_1, fabG1, fabG_2, fabG_9, fabG_10.
(11) (3R)-3-Hydroxyoctanoyl-[acyl-carrier protein] <=> trans-Oct-2-enoyl-[acp]. (3R)-3-Hydroxyoctanoyl-[acyl-carrier protein] <=> trans-Oct-2-enoyl-[acp] + H2O (R04537, EC 4.2.1.59). Catalysed by 3-hydroxyacyl-[acyl-carrier protein] dehydratase / trans-2-decenoyl-[acyl-carrier protein] isomerase: fabA; 3-hydroxyacyl-[acyl-carrier-protein] dehydratase: fabZ.
(12) trans-Oct-2-enoyl-[acp] <=> Octanoyl-[acp]. Octanoyl-[acp] + NAD+ <=> trans-Oct-2-enoyl-[acp] + NADH + H+ (R04958, EC 1.3.1.9). Catalysed by enoyl-[acyl-carrier protein] reductase I: fabI_1, fabI_2. Alternatively: Octanoyl-[acp] + NADP+ <=> trans-Oct-2-enoyl-[acp] + NADPH + H+ (R04959, EC 1.3.1.10). Catalysed by enoyl-[acyl-carrier protein] reductase I: fabI_1, fabI_2.
(13) Octanoyl-[acp] + Malonyl-[acyl-carrier protein] => 3-Oxodecanoyl-[acp]. Octanoyl-[acp] + Malonyl-[acyl-carrier protein] <=> 3-Oxodecanoyl-[acp] + CO2 + Acyl-carrier protein (R04960, EC 2.3.1.179, 2.3.1.41). Catalysed by 3-oxoacyl-[acyl-carrier-protein] synthase I: fabB; 3-oxoacyl-[acyl-carrier-protein] synthase II: fabF_1.
(14) 3-Oxodecanoyl-[acp] <=> (3R)-3-Hydroxydecanoyl-[acyl-carrier protein]. (3R)-3-Hydroxydecanoyl-[acyl-carrier protein] + NADP+ <=> 3-Oxodecanoyl-[acp] + NADPH (R04534, EC 1.1.1.100). Catalysed by 3-oxoacyl-[acyl-carrier protein] reductase: fabG_1, fabG1, fabG_2, fabG_9, fabG_10.
(15) (3R)-3-Hydroxydecanoyl-[acyl-carrier protein] <=> trans-Dec-2-enoyl-[acp]. (3R)-3-Hydroxydecanoyl-[acyl-carrier protein] <=> trans-Dec-2-enoyl-[acp] + H2O (R04535, EC 4.2.1.59). Catalysed by 3-hydroxyacyl-[acyl-carrier protein] dehydratase / trans-2-decenoyl-[acyl-carrier protein] isomerase: fabA; 3-hydroxyacyl-[acyl-carrier-protein] dehydratase: fabZ.
(16) trans-Dec-2-enoyl-[acp] <=> Decanoyl-[acp]. Decanoyl-[acp] + NAD+ <=> trans-Dec-2-enoyl-[acp] + NADH + H+ (R04961, EC 1.3.1.9). Catalysed by enoyl-[acyl-carrier protein] reductase I: fabI_1, fabI_2. Alternatively: Decanoyl-[acp] + NADP+ <=> trans-Dec-2-enoyl-[acp] + NADPH + H+ (R04962, EC 1.3.1.10). Catalysed by enoyl-[acyl-carrier protein] reductase I: fabI_1, fabI_2.
(17) Decanoyl-[acp] + Malonyl-[acyl-carrier protein] => 3-Oxododecanoyl-[acp]. Decanoyl-[acp] + Malonyl-[acyl-carrier protein] <=> 3-Oxododecanoyl-[acp] + CO2 + Acyl-carrier protein (R04963, EC 2.3.1.179, 2.3.1.41). Catalysed by 3-oxoacyl-[acyl-carrier-protein] synthase I: fabB; 3-oxoacyl-[acyl-carrier-protein] synthase II: fabF_1.
(18) 3-Oxododecanoyl-[acp] <=> (3R)-3-Hydroxydodecanoyl-[acyl-carrier protein]. (3R)-3-Hydroxydodecanoyl-[acyl-carrier protein] + NADP+ <=> 3-Oxododecanoyl-[acp] + NADPH + H+ (R04964, EC 1.1.1.100). Catalysed by 3-oxoacyl-[acyl-carrier protein] reductase: fabG_1, fabG1, fabG_2, fabG_9, fabG_10.
(19) (3R)-3-Hydroxydodecanoyl-[acyl-carrier protein] <=> trans-Dodec-2-enoyl-[acp]. (3R)-3-Hydroxydodecanoyl-[acyl-carrier protein] <=> trans-Dodec-2-enoyl-[acp] + H2O (R04965, EC 4.2.1.59). Catalysed by 3-hydroxyacyl-[acyl-carrier protein] dehydratase / trans-2-decenoyl-[acyl-carrier protein] isomerase: fabA; 3-hydroxyacyl-[acyl-carrier-protein] dehydratase: fabZ.
(20) trans-Dodec-2-enoyl-[acp] <=> Dodecanoyl-[acyl-carrier protein]. Dodecanoyl-[acyl-carrier protein] + NAD+ <=> trans-Dodec-2-enoyl-[acp] + NADH + H+ (R04724, EC 1.3.1.9). Catalysed by enoyl-[acyl-carrier protein] reductase I: fabI_1, fabI_2. Alternatively: Dodecanoyl-[acyl-carrier protein] + NADP+ <=> trans-Dodec-2-enoyl-[acp] + NADPH + H+ (R04725, EC 1.3.1.10). Catalysed by enoyl-[acyl-carrier protein] reductase I: fabI_1, fabI_2.
(21) Dodecanoyl-[acyl-carrier protein] + Malonyl-[acyl-carrier protein] => 3-Oxotetradecanoyl-[acp]. Dodecanoyl-[acyl-carrier protein] + Malonyl-[acyl-carrier protein] <=> 3-Oxotetradecanoyl-[acp] + CO2 + Acyl-carrier protein (R04726, EC 2.3.1.179, 2.3.1.41). Catalysed by 3-oxoacyl-[acyl-carrier-protein] synthase I: fabB; 3-oxoacyl-[acyl-carrier-protein] synthase II: fabF_1.
(22) 3-Oxotetradecanoyl-[acp] <=> (3R)-3-Hydroxytetradecanoyl-[acyl-carrier protein]. (3R)-3-Hydroxytetradecanoyl-[acyl-carrier protein] + NADP+ <=> 3-Oxotetradecanoyl-[acp] + NADPH + H+ (R04566, EC 1.1.1.100). Catalysed by 3-oxoacyl-[acyl-carrier protein] reductase: fabG_1, fabG1, fabG_2, fabG_9, fabG_10.
(23) (3R)-3-Hydroxytetradecanoyl-[acyl-carrier protein] <=> trans-Tetradec-2-enoyl-[acp]. (3R)-3-Hydroxytetradecanoyl-[acyl-carrier protein] <=> trans-Tetradec-2-enoyl-[acp] + H2O (R04568, EC 4.2.1.59). Catalysed by 3-hydroxyacyl-[acyl-carrier protein] dehydratase / trans-2-decenoyl-[acyl-carrier protein] isomerase: fabA; 3-hydroxyacyl-[acyl-carrier-protein] dehydratase: fabZ.
(24) trans-Tetradec-2-enoyl-[acp] <=> Tetradecanoyl-[acp]. Tetradecanoyl-[acp] + NAD+ <=> trans-Tetradec-2-enoyl-[acp] + NADH + H+ (R04966, EC 1.3.1.9). Catalysed by enoyl-[acyl-carrier protein] reductase I: fabI_1, fabI_2. Alternatively: Tetradecanoyl-[acp] + NADP+ <=> trans-Tetradec-2-enoyl-[acp] + NADPH + H+ (R04967, EC 1.3.1.10). Catalysed by enoyl-[acyl-carrier protein] reductase I: fabI_1, fabI_2.
(25) Tetradecanoyl-[acp] + Malonyl-[acyl-carrier protein] => 3-Oxohexadecanoyl-[acp]. Tetradecanoyl-[acp] + Malonyl-[acyl-carrier protein] <=> 3-Oxohexadecanoyl-[acp] + CO2 + Acyl-carrier protein (R04968, EC 2.3.1.179, 2.3.1.41). Catalysed by 3-oxoacyl-[acyl-carrier-protein] synthase I: fabB; 3-oxoacyl-[acyl-carrier-protein] synthase II: fabF_1.
(26) 3-Oxohexadecanoyl-[acp] <=> (3R)-3-Hydroxypalmitoyl-[acyl-carrier protein]. (3R)-3-Hydroxypalmitoyl-[acyl-carrier protein] + NADP+ <=> 3-Oxohexadecanoyl-[acp] + NADPH + H+ (R04543, EC 1.1.1.100). Catalysed by 3-oxoacyl-[acyl-carrier protein] reductase: fabG_1, fabG1, fabG_2, fabG_9, fabG_10.
(27) (3R)-3-Hydroxypalmitoyl-[acyl-carrier protein] <=> trans-Hexadec-2-enoyl-[acp]. (3R)-3-Hydroxypalmitoyl-[acyl-carrier protein] <=> trans-Hexadec-2-enoyl-[acp] + H2O (R04544, EC 4.2.1.59). Catalysed by 3-hydroxyacyl-[acyl-carrier protein] dehydratase / trans-2-decenoyl-[acyl-carrier protein] isomerase: fabA; 3-hydroxyacyl-[acyl-carrier-protein] dehydratase: fabZ.
(28) trans-Hexadec-2-enoyl-[acp] <=> Hexadecanoyl-[acp]. Hexadecanoyl-[acp] + NAD+ <=> trans-Hexadec-2-enoyl-[acp] + NADH + H+ (R04969, EC 1.3.1.9). Catalysed by enoyl-[acyl-carrier protein] reductase I: fabI_1, fabI_2. Alternatively: Hexadecanoyl-[acp] + NADP+ <=> trans-Hexadec-2-enoyl-[acp] + NADPH + H+ (R04970, EC 1.3.1.10). Catalysed by enoyl-[acyl-carrier protein] reductase I: fabI_1, fabI_2.

## Reaction sequence 2 (genes listed for only part of it)
(1) Acetyl-CoA <=> Malonyl-CoA. ATP + Acetyl-CoA + HCO3- <=> ADP + Orthophosphate + Malonyl-CoA (R00742, EC 6.4.1.2). Catalysed by acetyl-CoA carboxylase, biotin carboxylase subunit: accC (ASALC70_03284); acetyl-CoA carboxylase carboxyl transferase subunit alpha: accA_2 (ASALC70_00482); acetyl-CoA carboxylase carboxyl transferase subunit beta: accD_1 (ASALC70_04324); acetyl-CoA carboxylase biotin carboxyl carrier protein: accB (ASALC70_03285).
(2) Malonyl-CoA => Malonyl-[acyl-carrier protein]. Malonyl-CoA + Acyl-carrier protein <=> CoA + Malonyl-[acyl-carrier protein] (R01626, EC 2.3.1.39). Catalysed by [acyl-carrier-protein] S-malonyltransferase: fabD (ASALC70_00352).
(3) From the substrate of step 1: Acetyl-CoA => Acetyl-[acyl-carrier protein]. Reaction R01624. No gene is listed for this step.
(4) Acetyl-[acyl-carrier protein] + Malonyl-[acyl-carrier protein] => Acetoacetyl-[acp]. Reaction R04355 (fabB, fabF_1), as in step 1 of reaction sequence 1.
- Alternative to steps 3-4: Acetyl-CoA + Malonyl-[acyl-carrier protein] => Acetoacetyl-[acp]. Acetyl-CoA + Malonyl-[acyl-carrier protein] <=> Acetoacetyl-[acp] + CoA + CO2 (R10707, EC 2.3.1.180). Catalysed by acetoacetyl-[acyl-carrier protein] synthase: fabY (ASALC70_01012).

## Further reactions
- Hexadecanoic acid => Palmitoyl-CoA. ATP + Hexadecanoic acid + CoA <=> AMP + Palmitoyl-CoA + Diphosphate (R01280, EC 6.2.1.3). Catalysed by long-chain-fatty-acid---CoA ligase: fadD_1 (ASALC70_01378), ASALC70_01519, lcfB_3 (ASALC70_01930).
- Acyl-[acyl-carrier protein] + Malonyl-[acyl-carrier protein] => 3-Oxoacyl-[acyl-carrier protein]. Acyl-[acyl-carrier protein] + Malonyl-[acyl-carrier protein] <=> 3-Oxoacyl-[acyl-carrier protein] + CO2 + Acyl-carrier protein (R02768, EC 2.3.1.179, 2.3.1.41). Catalysed by 3-oxoacyl-[acyl-carrier-protein] synthase I: fabB; 3-oxoacyl-[acyl-carrier-protein] synthase II: fabF_1.
- 3-Oxoacyl-[acyl-carrier protein] <=> (3R)-3-Hydroxyacyl-[acyl-carrier protein]. (3R)-3-Hydroxyacyl-[acyl-carrier protein] + NADP+ <=> 3-Oxoacyl-[acyl-carrier protein] + NADPH + H+ (R02767, EC 1.1.1.100). Catalysed by 3-oxoacyl-[acyl-carrier protein] reductase: fabG_1, fabG1, fabG_2, fabG_9, fabG_10.
- (3R)-3-Hydroxyacyl-[acyl-carrier protein] <=> trans-2,3-Dehydroacyl-[acyl-carrier protein]. (3R)-3-Hydroxyacyl-[acyl-carrier protein] <=> trans-2,3-Dehydroacyl-[acyl-carrier protein] + H2O (R10208, EC 4.2.1.59). Catalysed by 3-hydroxyacyl-[acyl-carrier protein] dehydratase / trans-2-decenoyl-[acyl-carrier protein] isomerase: fabA; 3-hydroxyacyl-[acyl-carrier-protein] dehydratase: fabZ.
- trans-2,3-Dehydroacyl-[acyl-carrier protein] <=> Acyl-[acyl-carrier protein]. Acyl-[acyl-carrier protein] + NAD+ <=> trans-2,3-Dehydroacyl-[acyl-carrier protein] + NADH + H+ (R01403, EC 1.3.1.9). Catalysed by enoyl-[acyl-carrier protein] reductase I: fabI_1, fabI_2.
- trans-2,3-Dehydroacyl-[acyl-carrier protein] <=> Acyl-[acyl-carrier protein]. Acyl-[acyl-carrier protein] + NADP+ <=> trans-2,3-Dehydroacyl-[acyl-carrier protein] + NADPH + H+ (R01404, EC 1.3.1.10). Catalysed by enoyl-[acyl-carrier protein] reductase I: fabI_1, fabI_2.
- Hexadecanoyl-[acp] + Malonyl-[acyl-carrier protein] => 3-Oxostearoyl-[acp]. Hexadecanoyl-[acp] + Malonyl-[acyl-carrier protein] <=> 3-Oxostearoyl-[acp] + Acyl-carrier protein + CO2 (R07762, EC 2.3.1.179, 2.3.1.41). Catalysed by 3-oxoacyl-[acyl-carrier-protein] synthase I: fabB; 3-oxoacyl-[acyl-carrier-protein] synthase II: fabF_1.
- 3-Oxostearoyl-[acp] <=> (3R)-3-Hydroxyoctadecanoyl-[acyl-carrier protein]. 3-Oxostearoyl-[acp] + NADPH + H+ <=> (3R)-3-Hydroxyoctadecanoyl-[acyl-carrier protein] + NADP+ (R07763, EC 1.1.1.100). Catalysed by 3-oxoacyl-[acyl-carrier protein] reductase: fabG_1, fabG1, fabG_2, fabG_9, fabG_10.
- (3R)-3-Hydroxyoctadecanoyl-[acyl-carrier protein] <=> (2E)-Octadecenoyl-[acp]. (3R)-3-Hydroxyoctadecanoyl-[acyl-carrier protein] <=> (2E)-Octadecenoyl-[acp] + H2O (R07764, EC 2.3.1.-, 4.2.1.-). Catalysed by 3-hydroxyacyl-[acyl-carrier-protein] dehydratase: fabZ.
- (2E)-Octadecenoyl-[acp] <=> Octadecanoyl-[acyl-carrier protein]. (2E)-Octadecenoyl-[acp] + NADH + H+ <=> Octadecanoyl-[acyl-carrier protein] + NAD+ (R07765, EC 1.3.1.9). Catalysed by enoyl-[acyl-carrier protein] reductase I: fabI_1, fabI_2.
- trans-Dec-2-enoyl-[acp] <=> cis-Dec-3-enoyl-[acp] (R07639, EC 5.3.3.14). Catalysed by 3-hydroxyacyl-[acyl-carrier protein] dehydratase / trans-2-decenoyl-[acyl-carrier protein] isomerase: fabA.
- Long-chain fatty acid => Long-chain acyl-CoA. ATP + Long-chain fatty acid + CoA <=> AMP + Diphosphate + Long-chain acyl-CoA (R00390, EC 6.2.1.3). Catalysed by long-chain-fatty-acid---CoA ligase: fadD_1, ASALC70_01519, lcfB_3.

## Compounds on the reference map, across all species
Acetyl-CoA; Malonyl-CoA; Palmitoyl-CoA; Acyl-[acyl-carrier protein]; Acyl-carrier protein; Hexadecanoic acid; Malonate; Long-chain fatty acid; 3-Oxoacyl-[acyl-carrier protein]; trans-2,3-Dehydroacyl-[acyl-carrier protein]; (9Z)-Octadecenoic acid; Oleoyl-[acyl-carrier protein]; Malonyl-[acyl-carrier protein]; (3R)-3-Hydroxyacyl-[acyl-carrier protein]; Octadecanoic acid; Decanoic acid; Dodecanoic acid; Long-chain acyl-CoA; Acetyl-[acyl-carrier protein]; Octadecanoyl-[acyl-carrier protein]; cis-Dec-3-enoyl-[acp]; But-2-enoyl-[acyl-carrier protein]; (3R)-3-Hydroxybutanoyl-[acyl-carrier protein]; (3R)-3-Hydroxydecanoyl-[acyl-carrier protein]; (3R)-3-Hydroxyoctanoyl-[acyl-carrier protein]; (3R)-3-Hydroxypalmitoyl-[acyl-carrier protein]; (3R)-3-Hydroxytetradecanoyl-[acyl-carrier protein]; Dodecanoyl-[acyl-carrier protein]; Acetoacetyl-[acp]; Butyryl-[acp]; 3-Oxohexanoyl-[acp]; (3R)-3-Hydroxyhexanoyl-[acyl-carrier protein]; trans-Hex-2-enoyl-[acp]; Hexanoyl-[acp]; 3-Oxooctanoyl-[acp]; trans-Oct-2-enoyl-[acp]; Octanoyl-[acp]; 3-Oxodecanoyl-[acp]; trans-Dec-2-enoyl-[acp]; Decanoyl-[acp]; 3-Oxododecanoyl-[acp]; (3R)-3-Hydroxydodecanoyl-[acyl-carrier protein]; trans-Dodec-2-enoyl-[acp]; 3-Oxotetradecanoyl-[acp]; trans-Tetradec-2-enoyl-[acp]; Tetradecanoyl-[acp]; 3-Oxohexadecanoyl-[acp]; trans-Hexadec-2-enoyl-[acp]; Hexadecanoyl-[acp]; Octanoic acid; Tetradecanoic acid; (9Z)-Hexadecenoic acid; 3-Oxostearoyl-[acp]; (3R)-3-Hydroxyoctadecanoyl-[acyl-carrier protein]; (2E)-Octadecenoyl-[acp]; Hexadecenoyl-[acyl-carrier protein]; Long-chain acyl-[acyl-carrier protein]; n-7 Unsaturated acyl-[acyl-carrier protein]

Name of this pathway: Fatty acid biosynthesis - Alcanivorax sp. ALC70
KEGG pathway alca00061
Class: Metabolism > Lipid metabolism

## Modules complete in this genome
- beta-Oxidation, acyl-CoA synthesis (M00086)
- Fatty acid biosynthesis, initiation (M00082)
- Fatty acid biosynthesis, elongation (M00083)

## Related pathways
- Citrate cycle (TCA cycle); Fatty acid degradation; Mycolic acid biosynthesis; beta-Alanine metabolism; Glycerolipid metabolism; Glycerophospholipid metabolism; Pyruvate metabolism; Lipoic acid metabolism
